Araip.CC7W1 targets
Arachis ipaensis, PlantRegMap

Method: promoter motif matches that lie in conserved elements or pass the FunTFBS conservation filter

Targets with a functional binding site (FunTFBS) (13):
Araip.D9NIG, Araip.W1B6L, Araip.GBH8B, Araip.MM388, Araip.2SJ3D, Araip.663Y4, Araip.71FLX, Araip.S0CWL, Araip.AG52C, Araip.W92QP, Araip.LAN0P, Araip.04TGY, Araip.FB6VZ

Targets with a motif in a conserved element (155):
Araip.04YYS, Araip.0B439, Araip.0H7G4, Araip.14LAB, Araip.1ML5Q, Araip.1N91A, Araip.22RFM, Araip.2AF2K, Araip.2D3N5, Araip.2GE5T, Araip.2IF8M, Araip.318P1, Araip.3H4X4, Araip.43EJB, Araip.45JH8, Araip.4F8K4, Araip.4U5VW, Araip.5T3DK, Araip.5V7R2, Araip.62LNZ, Araip.645H3, Araip.66GXB, Araip.66P9D, Araip.68YSG, Araip.6IK4X,
Araip.6Q6H8, Araip.714GL, Araip.7A2UP, Araip.7AC7R, Araip.7G62B, Araip.7K9N2, Araip.7MI21, Araip.7P728, Araip.7QP65, Araip.80WIT, Araip.85TVG, Araip.90PX4, Araip.92KUS, Araip.967BH, Araip.99NZD, Araip.99TS6, Araip.9GG6R, Araip.9JG3Y, Araip.A0CQ3, Araip.A0U1P, Araip.A21G2, Araip.A4R6H, Araip.AE08Z, Araip.AEK6A, Araip.AK66U,
Araip.B4NZS, Araip.BP3PN, Araip.C8AT1, Araip.CFA9Z, Araip.CMJ7K, Araip.DFK5Q, Araip.DN1XY, Araip.DP4JF, Araip.ERJ79, Araip.ESI8G, Araip.EUF21, Araip.EVN55, Araip.EX7BP, Araip.F26WX, Araip.F2VI6, Araip.F6KVE, Araip.G6RTW, Araip.G958R, Araip.GN34D, Araip.GV3ZT, Araip.H1403, Araip.H3SL4, Araip.HI3RU, Araip.HJ4HS, Araip.I0FGY,
Araip.I8RX3, Araip.IFJ1K, Araip.IIQ50, Araip.JF9VV, Araip.JL47L, Araip.JRZ09, Araip.K00NE, Araip.KD3P3, Araip.L9ZIB, Araip.LH6HR, Araip.LPY8V, Araip.LWT8I, Araip.M057K, Araip.M1IPR, Araip.M5553, Araip.MI1DI, Araip.MZW55, Araip.N0TEM, Araip.N5VUP, Araip.ND6Q8, Araip.NI3S3, Araip.NJT44, Araip.NPM90, Araip.NU3WA, Araip.NXU71,
Araip.P3IC0, Araip.P55D1, Araip.P7YCF, Araip.P8RKN, Araip.P9YTU, Araip.PWH2H, Araip.Q0IX6, Araip.Q17FZ, Araip.Q3V1M, Araip.Q75U4, Araip.Q9BA1, Araip.QC63Q, Araip.QK1BG, Araip.QP3X3, Araip.QR2AA, Araip.QYY53, Araip.R1D8V, Araip.R3KCX, Araip.R4Z67, Araip.R5EWB, Araip.RCN03, Araip.RU3W0, Araip.RY68C, Araip.S2MVY, Araip.S9XVH,
Araip.TU2HQ, Araip.U28RZ, Araip.U3PSH, Araip.U4PSW, Araip.U907A, Araip.UA0W9, Araip.UDP1H, Araip.UJR3L, Araip.UL9LC, Araip.V118C, Araip.V40G1, Araip.VJ64H, Araip.VL1X7, Araip.W0LDZ, Araip.W32FX, Araip.WEQ20, Araip.WH7IR, Araip.WP0UJ, Araip.X5VKC, Araip.X5WHZ, Araip.X7Z10, Araip.XE9VH, Araip.XJ3PC, Araip.XZ67I, Araip.Y2XWI,
Araip.YJ3X7, Araip.YK125, Araip.ZGM3R, Araip.ZJ6TT, Araip.ZU18G
